# Carubv10016578m.g targets (part 2 of 2)

Organism: Capsella rubella
Source: PlantRegMap
Method: promoter scan with the factor's binding motif, no further support

Genes with the motif in their promoter, continued:
Carubv10014937m.g, Carubv10014946m.g, Carubv10014996m.g, Carubv10015031m.g, Carubv10015042m.g, Carubv10015052m.g, Carubv10015054m.g, Carubv10015078m.g, Carubv10015104m.g, Carubv10015117m.g, Carubv10015180m.g, Carubv10015190m.g, Carubv10015195m.g, Carubv10015204m.g, Carubv10015206m.g, Carubv10015213m.g, Carubv10015216m.g, Carubv10015227m.g, Carubv10015236m.g, Carubv10015241m.g, Carubv10015244m.g, Carubv10015251m.g, Carubv10015262m.g, Carubv10015267m.g, Carubv10015278m.g,
Carubv10015292m.g, Carubv10015323m.g, Carubv10015328m.g, Carubv10015366m.g, Carubv10015367m.g, Carubv10015375m.g, Carubv10015380m.g, Carubv10015385m.g, Carubv10015388m.g, Carubv10015417m.g, Carubv10015418m.g, Carubv10015440m.g, Carubv10015451m.g, Carubv10015467m.g, Carubv10015490m.g, Carubv10015493m.g, Carubv10015552m.g, Carubv10015596m.g, Carubv10015601m.g, Carubv10015639m.g, Carubv10015648m.g, Carubv10015685m.g, Carubv10015691m.g, Carubv10015729m.g, Carubv10015754m.g,
Carubv10015755m.g, Carubv10015768m.g, Carubv10015782m.g, Carubv10015798m.g, Carubv10015799m.g, Carubv10015814m.g, Carubv10015819m.g, Carubv10015846m.g, Carubv10015865m.g, Carubv10015872m.g, Carubv10015889m.g, Carubv10015923m.g, Carubv10015935m.g, Carubv10015962m.g, Carubv10015970m.g, Carubv10015975m.g, Carubv10015987m.g, Carubv10016006m.g, Carubv10016020m.g, Carubv10016052m.g, Carubv10016058m.g, Carubv10016064m.g, Carubv10016087m.g, Carubv10016089m.g, Carubv10016113m.g,
Carubv10016143m.g, Carubv10016144m.g, Carubv10016154m.g, Carubv10016165m.g, Carubv10016171m.g, Carubv10016196m.g, Carubv10016213m.g, Carubv10016237m.g, Carubv10016242m.g, Carubv10016247m.g, Carubv10016249m.g, Carubv10016270m.g, Carubv10016279m.g, Carubv10016295m.g, Carubv10016297m.g, Carubv10016320m.g, Carubv10016344m.g, Carubv10016355m.g, Carubv10016371m.g, Carubv10016386m.g, Carubv10016414m.g, Carubv10016416m.g, Carubv10016428m.g, Carubv10016458m.g, Carubv10016466m.g,
Carubv10016479m.g, Carubv10016491m.g, Carubv10016525m.g, Carubv10016602m.g, Carubv10016604m.g, Carubv10016608m.g, Carubv10016642m.g, Carubv10016657m.g, Carubv10016661m.g, Carubv10016679m.g, Carubv10016708m.g, Carubv10016726m.g, Carubv10016774m.g, Carubv10016776m.g, Carubv10016777m.g, Carubv10016803m.g, Carubv10016805m.g, Carubv10016809m.g, Carubv10016858m.g, Carubv10016882m.g, Carubv10016900m.g, Carubv10016909m.g, Carubv10016918m.g, Carubv10016946m.g, Carubv10016952m.g,
Carubv10016970m.g, Carubv10016975m.g, Carubv10016977m.g, Carubv10016991m.g, Carubv10017027m.g, Carubv10017030m.g, Carubv10017035m.g, Carubv10017056m.g, Carubv10017061m.g, Carubv10017062m.g, Carubv10017072m.g, Carubv10017084m.g, Carubv10017137m.g, Carubv10017155m.g, Carubv10017159m.g, Carubv10017174m.g, Carubv10017190m.g, Carubv10017191m.g, Carubv10017197m.g, Carubv10017286m.g, Carubv10017307m.g, Carubv10017337m.g, Carubv10017373m.g, Carubv10017374m.g, Carubv10017418m.g,
Carubv10017439m.g, Carubv10017454m.g, Carubv10017502m.g, Carubv10017531m.g, Carubv10017559m.g, Carubv10017676m.g, Carubv10017688m.g, Carubv10017693m.g, Carubv10017705m.g, Carubv10017715m.g, Carubv10017729m.g, Carubv10017743m.g, Carubv10017744m.g, Carubv10017745m.g, Carubv10017753m.g, Carubv10017763m.g, Carubv10017771m.g, Carubv10017777m.g, Carubv10017808m.g, Carubv10017813m.g, Carubv10017816m.g, Carubv10017817m.g, Carubv10017834m.g, Carubv10017851m.g, Carubv10017858m.g,
Carubv10017870m.g, Carubv10017883m.g, Carubv10017885m.g, Carubv10017912m.g, Carubv10017935m.g, Carubv10017958m.g, Carubv10018024m.g, Carubv10018070m.g, Carubv10018084m.g, Carubv10018086m.g, Carubv10018090m.g, Carubv10018094m.g, Carubv10018098m.g, Carubv10018120m.g, Carubv10018126m.g, Carubv10018128m.g, Carubv10018148m.g, Carubv10018169m.g, Carubv10018173m.g, Carubv10018189m.g, Carubv10018218m.g, Carubv10018232m.g, Carubv10018241m.g, Carubv10018270m.g, Carubv10018329m.g,
Carubv10018334m.g, Carubv10018356m.g, Carubv10018368m.g, Carubv10018374m.g, Carubv10018376m.g, Carubv10018384m.g, Carubv10018400m.g, Carubv10018409m.g, Carubv10018463m.g, Carubv10018465m.g, Carubv10018474m.g, Carubv10018477m.g, Carubv10018484m.g, Carubv10018500m.g, Carubv10018510m.g, Carubv10018520m.g, Carubv10018531m.g, Carubv10018546m.g, Carubv10018550m.g, Carubv10018551m.g, Carubv10018552m.g, Carubv10018555m.g, Carubv10018564m.g, Carubv10018571m.g, Carubv10018573m.g,
Carubv10018581m.g, Carubv10018585m.g, Carubv10018594m.g, Carubv10018614m.g, Carubv10018617m.g, Carubv10018647m.g, Carubv10018651m.g, Carubv10018710m.g, Carubv10018714m.g, Carubv10018779m.g, Carubv10018781m.g, Carubv10018782m.g, Carubv10018800m.g, Carubv10018812m.g, Carubv10018818m.g, Carubv10018823m.g, Carubv10018828m.g, Carubv10018845m.g, Carubv10018864m.g, Carubv10018910m.g, Carubv10018915m.g, Carubv10018918m.g, Carubv10018923m.g, Carubv10018924m.g, Carubv10018956m.g,
Carubv10018959m.g, Carubv10018975m.g, Carubv10018979m.g, Carubv10019026m.g, Carubv10019034m.g, Carubv10019037m.g, Carubv10019060m.g, Carubv10019068m.g, Carubv10019073m.g, Carubv10019097m.g, Carubv10019107m.g, Carubv10019135m.g, Carubv10019140m.g, Carubv10019142m.g, Carubv10019144m.g, Carubv10019150m.g, Carubv10019157m.g, Carubv10019159m.g, Carubv10019164m.g, Carubv10019172m.g, Carubv10019177m.g, Carubv10019190m.g, Carubv10019193m.g, Carubv10019204m.g, Carubv10019210m.g,
Carubv10019233m.g, Carubv10019241m.g, Carubv10019255m.g, Carubv10019269m.g, Carubv10019272m.g, Carubv10019287m.g, Carubv10019289m.g, Carubv10019324m.g, Carubv10019330m.g, Carubv10019337m.g, Carubv10019380m.g, Carubv10019420m.g, Carubv10019421m.g, Carubv10019423m.g, Carubv10019430m.g, Carubv10019435m.g, Carubv10019440m.g, Carubv10019462m.g, Carubv10019500m.g, Carubv10019509m.g, Carubv10019514m.g, Carubv10019521m.g, Carubv10019531m.g, Carubv10019547m.g, Carubv10019562m.g,
Carubv10019569m.g, Carubv10019583m.g, Carubv10019585m.g, Carubv10019591m.g, Carubv10019593m.g, Carubv10019621m.g, Carubv10019623m.g, Carubv10019630m.g, Carubv10019634m.g, Carubv10019644m.g, Carubv10019681m.g, Carubv10019715m.g, Carubv10019718m.g, Carubv10019738m.g, Carubv10019756m.g, Carubv10019775m.g, Carubv10019783m.g, Carubv10019793m.g, Carubv10019795m.g, Carubv10019802m.g, Carubv10019804m.g, Carubv10019823m.g, Carubv10019840m.g, Carubv10019846m.g, Carubv10019857m.g,
Carubv10019902m.g, Carubv10019921m.g, Carubv10019935m.g, Carubv10019975m.g, Carubv10019979m.g, Carubv10020004m.g, Carubv10020035m.g, Carubv10020065m.g, Carubv10020098m.g, Carubv10020111m.g, Carubv10020131m.g, Carubv10020133m.g, Carubv10020160m.g, Carubv10020161m.g, Carubv10020174m.g, Carubv10020182m.g, Carubv10020185m.g, Carubv10020190m.g, Carubv10020191m.g, Carubv10020199m.g, Carubv10020219m.g, Carubv10020223m.g, Carubv10020245m.g, Carubv10020247m.g, Carubv10020257m.g,
Carubv10020262m.g, Carubv10020265m.g, Carubv10020273m.g, Carubv10020293m.g, Carubv10020310m.g, Carubv10020319m.g, Carubv10020322m.g, Carubv10020340m.g, Carubv10020346m.g, Carubv10020347m.g, Carubv10020391m.g, Carubv10020415m.g, Carubv10020443m.g, Carubv10020450m.g, Carubv10020471m.g, Carubv10020489m.g, Carubv10020494m.g, Carubv10020499m.g, Carubv10020510m.g, Carubv10020512m.g, Carubv10020541m.g, Carubv10020543m.g, Carubv10020557m.g, Carubv10020564m.g, Carubv10020571m.g,
Carubv10020589m.g, Carubv10020622m.g, Carubv10020647m.g, Carubv10020648m.g, Carubv10020658m.g, Carubv10020689m.g, Carubv10020702m.g, Carubv10020726m.g, Carubv10020772m.g, Carubv10020813m.g, Carubv10020814m.g, Carubv10020815m.g, Carubv10020838m.g, Carubv10020878m.g, Carubv10020906m.g, Carubv10020949m.g, Carubv10020953m.g, Carubv10020957m.g, Carubv10020975m.g, Carubv10020988m.g, Carubv10021000m.g, Carubv10021003m.g, Carubv10021017m.g, Carubv10021043m.g, Carubv10021048m.g,
Carubv10021058m.g, Carubv10021084m.g, Carubv10021090m.g, Carubv10021103m.g, Carubv10021116m.g, Carubv10021137m.g, Carubv10021165m.g, Carubv10021247m.g, Carubv10021248m.g, Carubv10021266m.g, Carubv10021279m.g, Carubv10021290m.g, Carubv10021291m.g, Carubv10021300m.g, Carubv10021302m.g, Carubv10021325m.g, Carubv10021340m.g, Carubv10021374m.g, Carubv10021383m.g, Carubv10021401m.g, Carubv10021458m.g, Carubv10021475m.g, Carubv10021491m.g, Carubv10021498m.g, Carubv10021529m.g,
Carubv10021535m.g, Carubv10021566m.g, Carubv10021571m.g, Carubv10021583m.g, Carubv10021594m.g, Carubv10021601m.g, Carubv10021604m.g, Carubv10021645m.g, Carubv10021653m.g, Carubv10021664m.g, Carubv10021675m.g, Carubv10021730m.g, Carubv10021734m.g, Carubv10021751m.g, Carubv10021786m.g, Carubv10021802m.g, Carubv10021841m.g, Carubv10021856m.g, Carubv10021866m.g, Carubv10021881m.g, Carubv10021882m.g, Carubv10021886m.g, Carubv10021895m.g, Carubv10021935m.g, Carubv10021950m.g,
Carubv10021955m.g, Carubv10021968m.g, Carubv10021974m.g, Carubv10021990m.g, Carubv10021991m.g, Carubv10021994m.g, Carubv10022001m.g, Carubv10022050m.g, Carubv10022058m.g, Carubv10022069m.g, Carubv10022072m.g, Carubv10022095m.g, Carubv10022100m.g, Carubv10022115m.g, Carubv10022134m.g, Carubv10022136m.g, Carubv10022149m.g, Carubv10022151m.g, Carubv10022175m.g, Carubv10022213m.g, Carubv10022221m.g, Carubv10022222m.g, Carubv10022281m.g, Carubv10022290m.g, Carubv10022356m.g,
Carubv10022357m.g, Carubv10022358m.g, Carubv10022388m.g, Carubv10022393m.g, Carubv10022403m.g, Carubv10022441m.g, Carubv10022462m.g, Carubv10022475m.g, Carubv10022483m.g, Carubv10022489m.g, Carubv10022501m.g, Carubv10022515m.g, Carubv10022518m.g, Carubv10022532m.g, Carubv10022537m.g, Carubv10022556m.g, Carubv10022609m.g, Carubv10022661m.g, Carubv10022666m.g, Carubv10022673m.g, Carubv10022705m.g, Carubv10022714m.g, Carubv10022755m.g, Carubv10022756m.g, Carubv10022759m.g,
Carubv10022769m.g, Carubv10022783m.g, Carubv10022793m.g, Carubv10022811m.g, Carubv10022812m.g, Carubv10022816m.g, Carubv10022843m.g, Carubv10022909m.g, Carubv10022917m.g, Carubv10022927m.g, Carubv10022931m.g, Carubv10022950m.g, Carubv10022988m.g, Carubv10022990m.g, Carubv10023063m.g, Carubv10023078m.g, Carubv10023089m.g, Carubv10023090m.g, Carubv10023097m.g, Carubv10023113m.g, Carubv10023114m.g, Carubv10023118m.g, Carubv10023142m.g, Carubv10023160m.g, Carubv10023183m.g,
Carubv10023201m.g, Carubv10023207m.g, Carubv10023236m.g, Carubv10023241m.g, Carubv10023243m.g, Carubv10023260m.g, Carubv10023261m.g, Carubv10023287m.g, Carubv10023291m.g, Carubv10023297m.g, Carubv10023304m.g, Carubv10023325m.g, Carubv10023365m.g, Carubv10023369m.g, Carubv10023389m.g, Carubv10023398m.g, Carubv10023433m.g, Carubv10023435m.g, Carubv10023450m.g, Carubv10023461m.g, Carubv10023498m.g, Carubv10023503m.g, Carubv10023513m.g, Carubv10023516m.g, Carubv10023529m.g,
Carubv10023565m.g, Carubv10023573m.g, Carubv10023602m.g, Carubv10023623m.g, Carubv10023625m.g, Carubv10023645m.g, Carubv10023648m.g, Carubv10023719m.g, Carubv10023725m.g, Carubv10023778m.g, Carubv10023787m.g, Carubv10023807m.g, Carubv10023811m.g, Carubv10023814m.g, Carubv10023822m.g, Carubv10023826m.g, Carubv10023872m.g, Carubv10023879m.g, Carubv10023880m.g, Carubv10023893m.g, Carubv10023900m.g, Carubv10023919m.g, Carubv10023952m.g, Carubv10023991m.g, Carubv10023993m.g,
Carubv10024012m.g, Carubv10024014m.g, Carubv10024047m.g, Carubv10024055m.g, Carubv10024059m.g, Carubv10024069m.g, Carubv10024102m.g, Carubv10024103m.g, Carubv10024142m.g, Carubv10024169m.g, Carubv10024200m.g, Carubv10024210m.g, Carubv10024214m.g, Carubv10024273m.g, Carubv10024280m.g, Carubv10024323m.g, Carubv10024324m.g, Carubv10024331m.g, Carubv10024340m.g, Carubv10024384m.g, Carubv10024408m.g, Carubv10024432m.g, Carubv10024434m.g, Carubv10024447m.g, Carubv10024454m.g,
Carubv10024477m.g, Carubv10024488m.g, Carubv10024494m.g, Carubv10024517m.g, Carubv10024538m.g, Carubv10024547m.g, Carubv10024548m.g, Carubv10024556m.g, Carubv10024570m.g, Carubv10024579m.g, Carubv10024591m.g, Carubv10024595m.g, Carubv10024615m.g, Carubv10024627m.g, Carubv10024662m.g, Carubv10024679m.g, Carubv10024687m.g, Carubv10024691m.g, Carubv10024694m.g, Carubv10024696m.g, Carubv10024706m.g, Carubv10024718m.g, Carubv10024736m.g, Carubv10024737m.g, Carubv10024742m.g,
Carubv10024749m.g, Carubv10024769m.g, Carubv10024770m.g, Carubv10024772m.g, Carubv10024788m.g, Carubv10024796m.g, Carubv10024797m.g, Carubv10024809m.g, Carubv10024810m.g, Carubv10024816m.g, Carubv10024823m.g, Carubv10024827m.g, Carubv10024868m.g, Carubv10024895m.g, Carubv10024896m.g, Carubv10024903m.g, Carubv10024916m.g, Carubv10024925m.g, Carubv10024944m.g, Carubv10024949m.g, Carubv10024952m.g, Carubv10024960m.g, Carubv10024982m.g, Carubv10024985m.g, Carubv10024991m.g,
Carubv10025033m.g, Carubv10025035m.g, Carubv10025044m.g, Carubv10025083m.g, Carubv10025094m.g, Carubv10025117m.g, Carubv10025129m.g, Carubv10025131m.g, Carubv10025136m.g, Carubv10025144m.g, Carubv10025169m.g, Carubv10025205m.g, Carubv10025228m.g, Carubv10025231m.g, Carubv10025247m.g, Carubv10025249m.g, Carubv10025257m.g, Carubv10025266m.g, Carubv10025308m.g, Carubv10025309m.g, Carubv10025327m.g, Carubv10025337m.g, Carubv10025365m.g, Carubv10025396m.g, Carubv10025397m.g,
Carubv10025418m.g, Carubv10025421m.g, Carubv10025422m.g, Carubv10025443m.g, Carubv10025444m.g, Carubv10025456m.g, Carubv10025467m.g, Carubv10025472m.g, Carubv10025484m.g, Carubv10025505m.g, Carubv10025513m.g, Carubv10025514m.g, Carubv10025515m.g, Carubv10025519m.g, Carubv10025520m.g, Carubv10025535m.g, Carubv10025541m.g, Carubv10025547m.g, Carubv10025579m.g, Carubv10025599m.g, Carubv10025620m.g, Carubv10025669m.g, Carubv10025680m.g, Carubv10025686m.g, Carubv10025709m.g,
Carubv10025735m.g, Carubv10025737m.g, Carubv10025753m.g, Carubv10025758m.g, Carubv10025762m.g, Carubv10025770m.g, Carubv10025775m.g, Carubv10025800m.g, Carubv10025804m.g, Carubv10025818m.g, Carubv10025821m.g, Carubv10025827m.g, Carubv10025849m.g, Carubv10025856m.g, Carubv10025867m.g, Carubv10025872m.g, Carubv10025874m.g, Carubv10025885m.g, Carubv10025899m.g, Carubv10025914m.g, Carubv10025917m.g, Carubv10025923m.g, Carubv10025926m.g, Carubv10025934m.g, Carubv10025944m.g,
Carubv10026079m.g, Carubv10026104m.g, Carubv10026114m.g, Carubv10026119m.g, Carubv10026123m.g, Carubv10026127m.g, Carubv10026163m.g, Carubv10026170m.g, Carubv10026179m.g, Carubv10026184m.g, Carubv10026197m.g, Carubv10026215m.g, Carubv10026224m.g, Carubv10026246m.g, Carubv10026262m.g, Carubv10026276m.g, Carubv10026306m.g, Carubv10026326m.g, Carubv10026367m.g, Carubv10026376m.g, Carubv10026382m.g, Carubv10026406m.g, Carubv10026407m.g, Carubv10026432m.g, Carubv10026448m.g,
Carubv10026461m.g, Carubv10026467m.g, Carubv10026471m.g, Carubv10026479m.g, Carubv10026481m.g, Carubv10026490m.g, Carubv10026498m.g, Carubv10026499m.g, Carubv10026540m.g, Carubv10026541m.g, Carubv10026584m.g, Carubv10026606m.g, Carubv10026617m.g, Carubv10026618m.g, Carubv10026622m.g, Carubv10026641m.g, Carubv10026643m.g, Carubv10026652m.g, Carubv10026681m.g, Carubv10026734m.g, Carubv10026744m.g, Carubv10026763m.g, Carubv10026781m.g, Carubv10026786m.g, Carubv10026796m.g,
Carubv10026813m.g, Carubv10026817m.g, Carubv10026852m.g, Carubv10026874m.g, Carubv10026884m.g, Carubv10026891m.g, Carubv10026892m.g, Carubv10026896m.g, Carubv10026961m.g, Carubv10026972m.g, Carubv10026976m.g, Carubv10027013m.g, Carubv10027037m.g, Carubv10027050m.g, Carubv10027071m.g, Carubv10027083m.g, Carubv10027101m.g, Carubv10027116m.g, Carubv10027120m.g, Carubv10027127m.g, Carubv10027154m.g, Carubv10027170m.g, Carubv10027240m.g, Carubv10027274m.g, Carubv10027297m.g,
Carubv10027316m.g, Carubv10027317m.g, Carubv10027333m.g, Carubv10027346m.g, Carubv10027407m.g, Carubv10027409m.g, Carubv10027464m.g, Carubv10027473m.g, Carubv10027481m.g, Carubv10027493m.g, Carubv10027499m.g, Carubv10027502m.g, Carubv10027508m.g, Carubv10027510m.g, Carubv10027511m.g, Carubv10027523m.g, Carubv10027532m.g, Carubv10027549m.g, Carubv10027550m.g, Carubv10027568m.g, Carubv10027577m.g, Carubv10027586m.g, Carubv10027588m.g, Carubv10027614m.g, Carubv10027615m.g,
Carubv10027625m.g, Carubv10027632m.g, Carubv10027650m.g, Carubv10027656m.g, Carubv10027659m.g, Carubv10027665m.g, Carubv10027672m.g, Carubv10027673m.g, Carubv10027691m.g, Carubv10027701m.g, Carubv10027715m.g, Carubv10027745m.g, Carubv10027746m.g, Carubv10027748m.g, Carubv10027754m.g, Carubv10027765m.g, Carubv10027775m.g, Carubv10027778m.g, Carubv10027784m.g, Carubv10027787m.g, Carubv10027789m.g, Carubv10027804m.g, Carubv10027805m.g, Carubv10027834m.g, Carubv10027848m.g,
Carubv10027850m.g, Carubv10027874m.g, Carubv10027883m.g, Carubv10027899m.g, Carubv10027903m.g, Carubv10027926m.g, Carubv10027929m.g, Carubv10027956m.g, Carubv10027958m.g, Carubv10027966m.g, Carubv10027968m.g, Carubv10027974m.g, Carubv10027977m.g, Carubv10028005m.g, Carubv10028015m.g, Carubv10028023m.g, Carubv10028049m.g, Carubv10028067m.g, Carubv10028115m.g, Carubv10028122m.g, Carubv10028127m.g, Carubv10028133m.g, Carubv10028165m.g, Carubv10028175m.g, Carubv10028196m.g,
Carubv10028211m.g, Carubv10028216m.g, Carubv10028230m.g, Carubv10028238m.g, Carubv10028249m.g, Carubv10028253m.g, Carubv10028268m.g, Carubv10028285m.g, Carubv10028289m.g, Carubv10028318m.g, Carubv10028338m.g, Carubv10028343m.g, Carubv10028346m.g, Carubv10028365m.g, Carubv10028367m.g, Carubv10028374m.g, Carubv10028376m.g, Carubv10028379m.g, Carubv10028398m.g, Carubv10028399m.g, Carubv10028404m.g, Carubv10028425m.g, Carubv10028450m.g, Carubv10028475m.g, Carubv10028489m.g,
Carubv10028492m.g, Carubv10028497m.g, Carubv10028503m.g, Carubv10028512m.g, Carubv10028514m.g, Carubv10028515m.g, Carubv10028524m.g, Carubv10028566m.g, Carubv10028569m.g, Carubv10028575m.g, Carubv10028578m.g, Carubv10028592m.g, Carubv10028650m.g, Carubv10028651m.g, Carubv10028654m.g, Carubv10028655m.g, Carubv10028670m.g, Carubv10028678m.g
